Organism: Eragrostis curvula
Source: MapMan bin assignment (PLAZA 5.0)

Component SYP71 (4):
EJB05_36552, EJB05_42766, EJB05_55871, EJB05_42763

Component VAMP721/VAMP722 (5):
EJB05_03993, EJB05_13271, EJB05_07916, EJB05_00038, EJB05_14820

MapMan bin: Cell cycle organisation > cytokinesis > cell-plate formation > SNARE cell-plate vesicle fusion complex
Identifier: 13.4.2.3
Parent bin: Cell cycle organisation > cytokinesis > cell-plate formation
Child terms with annotated genes: Cell cycle organisation > cytokinesis > cell-plate formation > SNARE cell-plate vesicle fusion complex > Qc-SNARE component SYP71 (4); Cell cycle organisation > cytokinesis > cell-plate formation > SNARE cell-plate vesicle fusion complex > R-SNARE component VAMP721/VAMP722 (5)
